# Amino sugar and nucleotide sugar metabolism - Chloroflexus aurantiacus
KEGG pathway cau00520
Organism: Chloroflexus aurantiacus (Prokaryotes > Bacteria > Chloroflexota > Chloroflexus)
Projected from a reference pathway through KEGG orthologs, so not all of it need apply to this organism.
Class: Metabolism > Glycan biosynthesis and metabolism

[GDP-Man biosynthesis, Fru-6P => GDP-Man (module M01000, complete in this genome)]
1) D-Fructose 6-phosphate <=> D-Mannose 6-phosphate. D-Mannose 6-phosphate <=> D-Fructose 6-phosphate (R00772, EC 5.3.1.8). Catalysed by mannose-6-phosphate isomerase: Caur_1838.
2) D-Mannose 6-phosphate <=> D-Mannose 1-phosphate (R01818, EC 5.4.2.8). Catalysed by phosphomannomutase: Caur_0044; phosphomannomutase / phosphoglucomutase: Caur_1516; mannose-1-phosphate guanylyltransferase / phosphomannomutase: Caur_2960.
3) D-Mannose 1-phosphate <=> GDP-mannose. GTP + D-Mannose 1-phosphate <=> Diphosphate + GDP-mannose (R00885, EC 2.7.7.13). Catalysed by mannose-1-phosphate guanylyltransferase: Caur_2687; mannose-1-phosphate guanylyltransferase / phosphomannomutase: Caur_2960.

[UDP-Gal biosynthesis, Gal => UDP-Gal (module M00554, complete in this genome)]
1) alpha-D-Galactose => alpha-D-Galactose 1-phosphate. ATP + alpha-D-Galactose <=> ADP + alpha-D-Galactose 1-phosphate (R01092, EC 2.7.1.6). Catalysed by galactokinase: Caur_3712.
2) alpha-D-Galactose 1-phosphate <=> UDP-alpha-D-galactose. UDP-glucose + alpha-D-Galactose 1-phosphate <=> D-Glucose 1-phosphate + UDP-alpha-D-galactose (R00955, EC 2.7.7.12). Catalysed by UDPglucose--hexose-1-phosphate uridylyltransferase: Caur_2677, Caur_2872.

[UDP-GlcA/GalA biosynthesis, UDP-Glc => UDP-GlcA => UDP-GalA (module M00999, complete in this genome)]
1) UDP-glucose => UDP-glucuronate. UDP-glucose + H2O + 2 NAD+ <=> UDP-glucuronate + 2 NADH + 2 H+ (R00286, EC 1.1.1.22). Catalysed by UDPglucose 6-dehydrogenase: Caur_2850.
2) UDP-glucuronate <=> UDP-D-galacturonate (R01385, EC 5.1.3.6). Catalysed by UDP-glucuronate 4-epimerase: Caur_3255.

[UDP-MurNAc biosynthesis, Fru-6P => UDP-MurNAc (module M00995, partly present)]
1) D-Fructose 6-phosphate => D-Glucosamine 6-phosphate. L-Glutamine + D-Fructose 6-phosphate <=> L-Glutamate + D-Glucosamine 6-phosphate (R00768, EC 2.6.1.16). Catalysed by glutamine---fructose-6-phosphate transaminase (isomerizing): Caur_0468, Caur_1111.
2) D-Glucosamine 6-phosphate <=> alpha-D-Glucosamine 1-phosphate. Reaction R02060. No gene is listed for this step.
3) alpha-D-Glucosamine 1-phosphate => N-Acetyl-alpha-D-glucosamine 1-phosphate. Acetyl-CoA + alpha-D-Glucosamine 1-phosphate <=> CoA + N-Acetyl-alpha-D-glucosamine 1-phosphate (R05332, EC 2.3.1.157). Catalysed by UDP-N-acetylglucosamine diphosphorylase / glucose-1-phosphate thymidylyltransferase / UDP-N-acetylgalactosamine diphosphorylase / glucosamine-1-phosphate N-acetyltransferase / galactosamine-1-phosphate N-acetyltransferase: Caur_1799.
4) N-Acetyl-alpha-D-glucosamine 1-phosphate => UDP-N-acetyl-alpha-D-glucosamine. UTP + N-Acetyl-alpha-D-glucosamine 1-phosphate <=> Diphosphate + UDP-N-acetyl-alpha-D-glucosamine (R00416, EC 2.7.7.23). Catalysed by UDP-N-acetylglucosamine diphosphorylase / glucose-1-phosphate thymidylyltransferase / UDP-N-acetylgalactosamine diphosphorylase / glucosamine-1-phosphate N-acetyltransferase / galactosamine-1-phosphate N-acetyltransferase: Caur_1799.
5) UDP-N-acetyl-alpha-D-glucosamine => UDP-N-acetyl-3-(1-carboxyvinyl)-D-glucosamine. Phosphoenolpyruvate + UDP-N-acetyl-alpha-D-glucosamine <=> UDP-N-acetyl-3-(1-carboxyvinyl)-D-glucosamine + Orthophosphate (R00660, EC 2.5.1.7). Catalysed by UDP-N-acetylglucosamine 1-carboxyvinyltransferase: Caur_1905.
6) UDP-N-acetyl-3-(1-carboxyvinyl)-D-glucosamine => UDP-N-acetylmuramate. UDP-N-acetylmuramate + NAD+ <=> UDP-N-acetyl-3-(1-carboxyvinyl)-D-glucosamine + NADH + H+ (R03191, EC 1.3.1.98). Catalysed by UDP-N-acetylmuramate dehydrogenase: Caur_0752. Alternatively: UDP-N-acetylmuramate + NADP+ <=> UDP-N-acetyl-3-(1-carboxyvinyl)-D-glucosamine + NADPH + H+ (R03192, EC 1.3.1.98). Catalysed by UDP-N-acetylmuramate dehydrogenase: Caur_0752.

[UDP-GalNAc biosynthesis, Fru-6P => UDP-GalNAc (module M01002, partly present)]
1) D-Fructose 6-phosphate => D-Glucosamine 6-phosphate. Reaction R00768 (Caur_0468, Caur_1111), as in step 1 of module M00995.
2) D-Glucosamine 6-phosphate <=> D-Galactosamine 6-phosphate. Reaction R12220. No gene is listed for this step.
3) D-Galactosamine 6-phosphate <=> alpha-D-Galactosamine 1-phosphate. Reaction R12221. No gene is listed for this step.
4) alpha-D-Galactosamine 1-phosphate => N-Acetyl-alpha-D-galactosamine 1-phosphate. Acetyl-CoA + alpha-D-Galactosamine 1-phosphate <=> CoA + N-Acetyl-alpha-D-galactosamine 1-phosphate (R12242, EC 2.3.1.276). Catalysed by UDP-N-acetylglucosamine diphosphorylase / glucose-1-phosphate thymidylyltransferase / UDP-N-acetylgalactosamine diphosphorylase / glucosamine-1-phosphate N-acetyltransferase / galactosamine-1-phosphate N-acetyltransferase: Caur_1799.
5) N-Acetyl-alpha-D-galactosamine 1-phosphate <=> UDP-N-acetyl-D-galactosamine. UTP + N-Acetyl-alpha-D-galactosamine 1-phosphate <=> Diphosphate + UDP-N-acetyl-D-galactosamine (R10183, EC 2.7.7.83). Catalysed by UDP-N-acetylglucosamine diphosphorylase / glucose-1-phosphate thymidylyltransferase / UDP-N-acetylgalactosamine diphosphorylase / glucosamine-1-phosphate N-acetyltransferase / galactosamine-1-phosphate N-acetyltransferase: Caur_1799.

[UDP-Glc biosynthesis, Glc => UDP-Glc (module M00549, partly present)]
1) alpha-D-Glucose => alpha-D-Glucose 6-phosphate. ATP + alpha-D-Glucose <=> ADP + alpha-D-Glucose 6-phosphate (R01786, EC 2.7.1.2). Catalysed by glucokinase: Caur_3196.
2) alpha-D-Glucose 6-phosphate <=> D-Glucose 1-phosphate. D-Glucose 1-phosphate <=> alpha-D-Glucose 6-phosphate (R00959, EC 5.4.2.2). Catalysed by phosphomannomutase / phosphoglucomutase: Caur_1516.
3) D-Glucose 1-phosphate <=> UDP-glucose. Reaction R00289. No gene is listed for this step.

[Further reactions]
  UDP-glucose <=> UDP-alpha-D-galactose (R00291, EC 5.1.3.2). Catalysed by UDP-glucose 4-epimerase: Caur_0059, Caur_1223.
  UDP-N-acetyl-alpha-D-glucosamine <=> UDP-N-acetyl-D-mannosamine (R00420, EC 5.1.3.14). Catalysed by UDP-N-acetylglucosamine 2-epimerase (non-hydrolysing): Caur_3777.
  N-Acetyl-D-glucosamine <=> N-Acetyl-D-mannosamine (R01207, EC 5.1.3.8). Catalysed by N-acylglucosamine 2-epimerase: Caur_1104.
  Chitobiose => N-Acetyl-D-glucosamine. Chitobiose + H2O <=> 2 N-Acetyl-D-glucosamine (R00022, EC 3.2.1.52). Catalysed by beta-N-acetylhexosaminidase: Caur_1110.
  alpha-D-Glucose 6-phosphate <=> beta-D-Fructose 6-phosphate (R02740, EC 5.3.1.9). Catalysed by glucose-6-phosphate isomerase: Caur_2179.
  alpha-D-Glucose 6-phosphate <=> D-Fructose 6-phosphate (R13199, EC 5.3.1.9). Catalysed by glucose-6-phosphate isomerase: Caur_2179.
  D-Glucose 1-phosphate <=> ADP-glucose. ATP + D-Glucose 1-phosphate <=> Diphosphate + ADP-glucose (R00948, EC 2.7.7.27). Catalysed by glucose-1-phosphate adenylyltransferase: Caur_2522, Caur_2523.
  D-Glucose 1-phosphate <=> CDP-glucose. CTP + D-Glucose 1-phosphate <=> Diphosphate + CDP-glucose (R00956, EC 2.7.7.33). Catalysed by glucose-1-phosphate cytidylyltransferase: Caur_1216.
  D-Glucose 1-phosphate => dTDP-glucose. dTTP + D-Glucose 1-phosphate <=> Diphosphate + dTDP-glucose (R02328, EC 2.7.7.24). Catalysed by glucose-1-phosphate thymidylyltransferase: Caur_1759, Caur_1968; UDP-N-acetylglucosamine diphosphorylase / glucose-1-phosphate thymidylyltransferase / UDP-N-acetylgalactosamine diphosphorylase / glucosamine-1-phosphate N-acetyltransferase / galactosamine-1-phosphate N-acetyltransferase: Caur_1799.
  D-Fructose => D-Fructose 6-phosphate. ATP + D-Fructose <=> ADP + D-Fructose 6-phosphate (R00760, EC 2.7.1.4). Catalysed by fructokinase: Caur_0575.

[Compounds on the reference map, across all species]
UDP-glucose; D-Glucose; UDP-N-acetyl-alpha-D-glucosamine; UDP-alpha-D-galactose; D-Fructose 6-phosphate; D-Fructose; GDP-mannose; D-Glucose 1-phosphate; N-Acetyl-D-glucosamine; D-Mannose; UDP-glucuronate; D-Xylose; UDP-D-xylose; D-Glucuronate; UDP-N-acetyl-D-galactosamine; D-Arabinose; L-Arabinose; alpha-D-Glucose; D-Mannose 6-phosphate; GDP-L-fucose; D-Glucosamine; D-Galacturonate; D-Glucosamine 6-phosphate; N-Acetyl-D-glucosamine 6-phosphate; GDP-glucose; alpha-D-Galactose 1-phosphate; Chitin; ADP-glucose; CDP-glucose; UDP-D-galacturonate; D-Mannose 1-phosphate; N-Acetyl-D-mannosamine; alpha-D-Glucose 6-phosphate; Pectin; Chitosan; dTDP-glucose; UDP-L-arabinose; GDP-D-mannuronate; alpha-D-Galactose; L-Fucose; UDP-N-acetylmuramate; N-Acetyl-D-galactosamine; UDP-N-acetyl-D-mannosamine; UDP-apiose; Chitobiose; D-Galactosamine; GDP-L-galactose; 1,4-beta-D-Xylan; Arabinan; N-Acetylmuramate; L-Fucose 1-phosphate; UDP-alpha-D-galactofuranose; alpha-D-Xylose 1-phosphate; beta-L-Arabinose 1-phosphate; 1-Phospho-alpha-D-galacturonate; N-Acetyl-D-mannosamine 6-phosphate; N-Acetyl-alpha-D-glucosamine 1-phosphate; UDP-N-acetyl-3-(1-carboxyvinyl)-D-glucosamine; D-Glucuronate 1-phosphate; D-Glucosaminide; alpha-D-Glucosamine 1-phosphate; N-Acetyl-D-galactosamine 6-phosphate; D-Galactosamine 6-phosphate; UDP-6-sulfoquinovose; GDP-L-gulose; alpha-D-Arabinopyranose 1-phosphate; N-Acetylmuramic acid 6-phosphate; GDP-D-arabinopyranose; N-Acetyl-alpha-D-galactosamine 1-phosphate; UDP-L-arabinofuranose; 1,6-Anhydro-N-acetyl-beta-muramate; N-Acetylmuramic acid alpha-1-phosphate; alpha-D-Galactosamine 1-phosphate

[Modules complete in this genome]
  UDP-Gal biosynthesis, Gal => UDP-Gal (M00554)
  UDP-GlcA/GalA biosynthesis, UDP-Glc => UDP-GlcA => UDP-GalA (M00999)
  GDP-Man biosynthesis, Fru-6P => GDP-Man (M01000)

[Related pathways]
  Glycolysis / Gluconeogenesis; Pentose and glucuronate interconversions; Fructose and mannose metabolism; Galactose metabolism; Ascorbate and aldarate metabolism; Starch and sucrose metabolism; Streptomycin biosynthesis; Polyketide sugar unit biosynthesis; Acarbose and validamycin biosynthesis; Lipopolysaccharide biosynthesis; Biosynthesis of various nucleotide sugars; Peptidoglycan biosynthesis
